# cxcl20
Organism: Danio rerio

Receptors in cell-cell communication lists:
cxcr2: listed by CellChatDB; CXCL signalling; secreted signaling; KEGG: mmu04060